UDP-alpha-D-glucuronate biosynthesis in Liquorilactobacillus mali KCTC 3596 = DSM 20444

Class: Nucleotide-sugar biosynthesis. Proteins placed by automatic annotation (unreviewed entries).

Sub-pathway: UDP-alpha-D-glucuronate from UDP-alpha-D-glucose
Step 1 of 1: UDP-glucose 6-dehydrogenase (EC 1.1.1.22). Genes: FD00_GL000322 (J0L1X7), FD00_GL001163 (A0A0R2E963)
  UDP-alpha-D-glucose + 2 NAD(+) + H2O = UDP-alpha-D-glucuronate + 2 NADH + 3 H(+) [RHEA:23596]
